IAA biosynthesis VI (via indole-3-acetamide)

Organism: Citrullus lanatus
Source: Plant Reactome R-CLA-1119388; GO: obsolete indoleacetic acid biosynthetic process via tryptophan (GO:0009848)

Inferred computationally, by protein orthology, from the curated rice pathway; names of forms and residue numbers follow that pathway's proteins.

Part of: Hormone signaling, transport, and metabolism

Steps:

(1) indole acetamide hydrolase/amidase
Equation: indole-3-acetamide + H2O -> IAA + NH3
Compartment: cytosol
Catalysed by: Homologues of amidase family protein (LOC_OS04G02754.1), amidase activity (EC 3.5.1.4)
Where:
  IAA = indole-3-acetic acid
  Homologues of amidase family protein (LOC_OS04G02754.1) = any of Cla005242, Cla005241

Participating genes (2): Cla005241, Cla005242